Organism: Lactovum miscens. Proteins placed by automatic annotation (unreviewed entries).

Sub-pathway: D-glyceraldehyde 3-phosphate and acetaldehyde from 2-deoxy-alpha-D-ribose 1-phosphate
Step 2 of 2: deoxyribose-phosphate aldolase (EC 4.1.2.4). Genes: deoC (HNQ37_001547, A0A841C8H0)
  2-deoxy-D-ribose 5-phosphate = D-glyceraldehyde 3-phosphate + acetaldehyde [RHEA:12821]

Pathway: 2-deoxy-D-ribose 1-phosphate degradation (carbohydrate degradation) in Lactovum miscens.
